Organism: Aeromonas hydrophila subsp. hydrophila ATCC 7966. Proteins placed by automatic annotation (unreviewed entries).

Member: lipid IVA 3-deoxy-D-manno-octulosonic acid transferase (EC 2.4.99.12). Genes: waaA (AHA_0170, A0KEN8)
  lipid IVA (E. coli) + CMP-3-deoxy-beta-D-manno-octulosonate = alpha-Kdo-(2->6)-lipid IVA (E. coli) + CMP + H(+) [RHEA:28066]
Member: 3-deoxy-D-manno-octulosonic acid kinase (EC 2.7.1.166). Genes: kdkA (AHA_0043, A0KEC7)
  an alpha-Kdo-(2->6)-lipid IVA + ATP = a 4-O-phospho-alpha-Kdo-(2->6)-lipid IVA + ADP + H(+) [RHEA:74271]

Pathway: LPS core biosynthesis (bacterial outer membrane biogenesis) in Aeromonas hydrophila subsp. hydrophila ATCC 7966.
